Folate biosynthesis in Pseudoxanthobacter soli DSM 19599
Subsystem of EMBL GEMs Pseudoxanthobacter soli DSM 19599, a genome-scale metabolic model of Pseudoxanthobacter soli DSM 19599. It holds 3 reactions and 3 genes.
The model file names no subsystems; reactions are grouped by the subsystem or pathway that their identifiers have in BiGG, VMH, KEGG or MetaCyc, so a group may be only a fragment of its pathway.

reaction | equation | compartment | EC | gene rule | PMID
DHNPA_1: Dihydroneopterin aldolase | Dihydroneopterin → Glycolaldehyde + 2 Amino 4 hydroxy 6 hydroxymethyl 7 8 dihydropteridine | cytosol | - | WP_073625417.1 | -
DHPS: Dihydropteroate synthase | 4-Aminobenzoate + 2 Amino 4 hydroxy 6 hydroxymethyl 7 8 dihydropteridine → Dihydropteroate + H2O | cytosol | - | WP_073625416.1 | -
PABB | Chorismate + Ammonium → 4-amino-4-deoxychorismate + H2O | cytosol | 2.6.1.85 | WP_073625275.1 | -